Pathway: Pentose phosphate pathway - Borrelia sp. HM
KEGG pathway boq00030
Organism: Borrelia sp. HM (Prokaryotes > Bacteria > Spirochaetota > Borrelia)
The steps and any description are KEGG's general ones. This genome's genes are matched to them by orthology.
Class: Metabolism > Carbohydrate metabolism

[Pentose phosphate pathway, oxidative phase, glucose-6P => ribulose-5P (module M00006, complete in this genome)]
(1) beta-D-Glucose 6-phosphate => D-Glucono-1,5-lactone 6-phosphate. beta-D-Glucose 6-phosphate + NADP+ <=> D-Glucono-1,5-lactone 6-phosphate + NADPH + H+ (R02736, EC 1.1.1.363, 1.1.1.49). Catalysed by glucose-6-phosphate 1-dehydrogenase: zwf (BKFM_00635). Alternatively: beta-D-Glucose 6-phosphate + NAD+ <=> D-Glucono-1,5-lactone 6-phosphate + NADH + H+ (R10907, EC 1.1.1.363). Catalysed by glucose-6-phosphate 1-dehydrogenase: zwf.
(2) D-Glucono-1,5-lactone 6-phosphate => 6-Phospho-D-gluconate. D-Glucono-1,5-lactone 6-phosphate + H2O <=> 6-Phospho-D-gluconate (R02035, EC 3.1.1.31). Catalysed by 6-phosphogluconolactonase: pgl (BKFM_00222).
(3) 6-Phospho-D-gluconate => D-Ribulose 5-phosphate. 6-Phospho-D-gluconate + NADP+ <=> D-Ribulose 5-phosphate + CO2 + NADPH + H+ (R01528, EC 1.1.1.44). Catalysed by 6-phosphogluconate dehydrogenase: gndA (BKFM_00561). Alternatively: 6-Phospho-D-gluconate + NAD+ <=> D-Ribulose 5-phosphate + CO2 + NADH + H+ (R10221, EC 1.1.1.343). Catalysed by 6-phosphogluconate dehydrogenase: gndA.

[Pentose phosphate pathway (Pentose phosphate cycle) (module M00004, partly present)]
(1) beta-D-Glucose 6-phosphate => D-Glucono-1,5-lactone 6-phosphate. Reaction R02736 (zwf), as in step 1 of module M00006. Alternatively: Reaction R10907 (zwf), as in step 1 of module M00006.
(2) D-Glucono-1,5-lactone 6-phosphate => 6-Phospho-D-gluconate. Reaction R02035 (pgl), as in step 2 of module M00006.
(3) 6-Phospho-D-gluconate => D-Ribulose 5-phosphate. Reaction R01528 (gndA), as in step 3 of module M00006. Alternatively: Reaction R10221 (gndA), as in step 3 of module M00006.
(4) D-Ribulose 5-phosphate <=> D-Xylulose 5-phosphate. Reaction R01529. No gene is listed for this step.
(5) From the product of step 3: D-Ribulose 5-phosphate <=> D-Ribose 5-phosphate. D-Ribose 5-phosphate <=> D-Ribulose 5-phosphate (R01056, EC 5.3.1.6). Catalysed by ribose 5-phosphate isomerase A: rpiA (BKFM_00656).
(6) D-Ribose 5-phosphate + D-Xylulose 5-phosphate <=> Sedoheptulose 7-phosphate + D-Glyceraldehyde 3-phosphate. Reaction R01641. No gene is listed for this step.
(7) Sedoheptulose 7-phosphate + D-Glyceraldehyde 3-phosphate <=> D-Erythrose 4-phosphate + D-Fructose 6-phosphate. Reaction R08575. No gene is listed for this step.
(8) D-Erythrose 4-phosphate + D-Xylulose 5-phosphate <=> D-Fructose 6-phosphate + D-Glyceraldehyde 3-phosphate. Reaction R01067. No gene is listed for this step.
(9) D-Fructose 6-phosphate <=> alpha-D-Glucose 6-phosphate. alpha-D-Glucose 6-phosphate <=> D-Fructose 6-phosphate (R13199, EC 5.3.1.9). Catalysed by glucose-6-phosphate isomerase: pgi (BKFM_00731).
(10) alpha-D-Glucose 6-phosphate <=> beta-D-Glucose 6-phosphate (R02739, EC 5.3.1.9). Catalysed by glucose-6-phosphate isomerase: pgi.

[Formaldehyde assimilation, ribulose monophosphate pathway (module M00345, partly present)]
(1) D-Ribulose 5-phosphate + Formaldehyde <=> D-arabino-Hex-3-ulose 6-phosphate. Reaction R05338. No gene is listed for this step.
(2) D-arabino-Hex-3-ulose 6-phosphate <=> D-Fructose 6-phosphate. Reaction R05339. No gene is listed for this step.
(3) D-Fructose 6-phosphate => D-Fructose 1,6-bisphosphate. ATP + D-Fructose 6-phosphate <=> ADP + D-Fructose 1,6-bisphosphate (R00756, EC 2.7.1.11). Catalysed by 6-phosphofructokinase 1: pfkA (BKFM_00728).
(4) D-Fructose 1,6-bisphosphate <=> D-Glyceraldehyde 3-phosphate. D-Fructose 1,6-bisphosphate <=> Glycerone phosphate + D-Glyceraldehyde 3-phosphate (R01068, EC 4.1.2.13). Catalysed by fructose-bisphosphate aldolase, class II: fba (BKFM_00443).

[Further reactions]
- D-Ribose 5-phosphate <=> 5-Phospho-alpha-D-ribose 1-diphosphate. ATP + D-Ribose 5-phosphate <=> AMP + 5-Phospho-alpha-D-ribose 1-diphosphate (R01049, EC 2.7.6.1). Catalysed by ribose-phosphate pyrophosphokinase: prsA (BKFM_00544).
- D-Fructose 6-phosphate <=> D-Fructose 1,6-bisphosphate. Diphosphate + D-Fructose 6-phosphate <=> Orthophosphate + D-Fructose 1,6-bisphosphate (R00764, EC 2.7.1.90). Catalysed by diphosphate-dependent phosphofructokinase: pfp (BKFM_00028).
- alpha-D-Glucose 6-phosphate <=> beta-D-Fructose 6-phosphate (R02740, EC 5.3.1.9). Catalysed by glucose-6-phosphate isomerase: pgi.
- alpha-D-Ribose 1-phosphate <=> D-Ribose 5-phosphate (R01057, EC 5.4.2.2). Catalysed by phosphoglucomutase: BKFM_00012.

[Modules complete in this genome]
- PRPP biosynthesis, ribose-5P => PRPP (M00005)
- Pentose phosphate pathway, oxidative phase, glucose-6P => ribulose-5P (M00006)
